# Phagosome - Dermochelys coriacea (leatherback sea turtle)
KEGG pathway dcc04145
Organism: Dermochelys coriacea (leatherback sea turtle) (Eukaryotes > Animals > Reptiles > Testudines)
Projected from a reference pathway through KEGG orthologs, so not all of it need apply to this organism.
Class: Cellular Processes > Transport and catabolism

Interactions and regulation (reference wiring, genes placed by orthology):
Key: -> activation, -| inhibition, => induced expression, =| repressed expression, --- binding, -+- dissociation, ..> indirect effect, -/- lost interaction, ... state change.
the complex of EEA1 + RAB5A/RAB5B/RAB5C --- PIK3C3
the complex of DYNC2H1 group (DYNC2H1, DYNC1I1, DYNC1I2, DYNC1LI2, DYNC1LI1, 119857561 [DYNC1H], 119857563 [DYNC1H]) + RAB7A/RAB7B + RILP --- the complex of TUBA1A group (TUBA1A, TUBA1B, TUBA1C, 119846311 [TUBA], 119849863 [TUBA], 119849867 [TUBA], 119849949 [TUBA], 119849950 [TUBA], 119855557 [TUBA], 119855633 [TUBA], 119861062 [TUBA], 119863291 [TUBA], 119863377 [TUBA]) + TUBB3 group (TUBB3, TUBB1, TUBB, TUBB4A, TUBB6, 119850756 [TUBB], 119850757 [TUBB])
TUBA1A group --- TUBB3 group

Genes:
PIK3C3 (119855595): phosphatidylinositol 3-kinase catalytic subunit type 3 isoform X2 [K00914; EC 2.7.1.137]
PIKFYVE (119863382): 1-phosphatidylinositol 3-phosphate 5-kinase isoform X2 [K00921; EC 2.7.1.150]
PIK3CD (119845209): phosphatidylinositol 4,5-bisphosphate 3-kinase catalytic subunit delta isoform isoform X1 [K00922; EC 2.7.1.153]
PIK3CA (119861084): phosphatidylinositol 4,5-bisphosphate 3-kinase catalytic subunit alpha isoform isoform X1 [K00922; EC 2.7.1.153]
PIK3CB (119861295): phosphatidylinositol 4,5-bisphosphate 3-kinase catalytic subunit beta isoform isoform X1 [K00922; EC 2.7.1.153]
ALPL (119845116): alkaline phosphatase, tissue-nonspecific isozyme [K01077; EC 3.1.3.1]
119861298: intestinal-type alkaline phosphatase 1-like [K01077; EC 3.1.3.1]
119861309: intestinal-type alkaline phosphatase-like [K01077; EC 3.1.3.1]
119842204: LOW QUALITY PROTEIN: cathepsin G-like [K01319; EC 3.4.21.20]
119848523: LOW QUALITY PROTEIN: mast cell protease 8-like [K01319; EC 3.4.21.20]
CTSB (119853096): cathepsin B [K01363; EC 3.4.22.1]
119848472: procathepsin L-like [K01365; EC 3.4.22.15]
CTSL (119856221): procathepsin L [K01365; EC 3.4.22.15]
119847717: cathepsin S-like isoform X1 [K01368; EC 3.4.22.27]
119847844: cathepsin S-like [K01368; EC 3.4.22.27]
119847720: cathepsin K [K01371; EC 3.4.22.38]
119847843: cathepsin K-like [K01371; EC 3.4.22.38]
NAPSA (119847027): napsin-A [K01379; EC 3.4.23.5]
CTSD (119857359): cathepsin D [K01379; EC 3.4.23.5]
MMP9 (119842365): matrix metalloproteinase-9 [K01403; EC 3.4.24.35]
DNM1 (119844217): dynamin-1 isoform X1 [K01528; EC 3.6.5.5]
DNM3 (119860131): dynamin-3 isoform X1 [K01528; EC 3.6.5.5]
ATP6V1H (119852083): V-type H+-transporting ATPase subunit H [K02144]
119847752: V-type proton ATPase catalytic subunit A-like isoform X1 [K02145; EC 7.1.2.2]
ATP6V1A (119849648): V-type proton ATPase catalytic subunit A isoform X2 [K02145; EC 7.1.2.2]
ATP6V0D1 (119841132): V-type H+-transporting ATPase subunit d [K02146]
ATP6V0D2 (119851420): V-type H+-transporting ATPase subunit d [K02146]
ATP6V1B2 (119848688): V-type H+-transporting ATPase subunit B [K02147]
ATP6V1B1 (119855297): V-type H+-transporting ATPase subunit B [K02147]
ATP6V1C1 (119851869): V-type H+-transporting ATPase subunit C [K02148]
ATP6V1C2 (119852949): V-type H+-transporting ATPase subunit C [K02148]
ATP6V1D (119856941): V-type H+-transporting ATPase subunit D [K02149]
ATP6V1E1 (119846913): V-type H+-transporting ATPase subunit E [K02150]
ATP6V1F (119861886): V-type H+-transporting ATPase subunit F [K02151]
ATP6V1G2 (119842615): V-type H+-transporting ATPase subunit G [K02152]
ATP6V1G1 (119844357): V-type H+-transporting ATPase subunit G [K02152]
ATP6V1G3 (119859662): V-type H+-transporting ATPase subunit G [K02152]
ATP6V0E2 (119859496): V-type H+-transporting ATPase subunit e [K02153]
ATP6V0E1 (119860409): V-type H+-transporting ATPase subunit e [K02153]
ATP6V0A2 (119843643): V-type H+-transporting ATPase subunit a [K02154]
ATP6V0A4 (119847352): V-type H+-transporting ATPase subunit a [K02154]
ATP6V0A1 (119848878): V-type H+-transporting ATPase subunit a [K02154]
TCIRG1 (119857695): V-type H+-transporting ATPase subunit a [K02154]
ATP6V0C (119862470): V-type H+-transporting ATPase 16kDa proteolipid subunit [K02155]
PIK3R2 (119848340): phosphatidylinositol 3-kinase regulatory subunit beta isoform X1 [K02649]
PIK3R1 (119855572): phosphatidylinositol 3-kinase regulatory subunit alpha isoform X1 [K02649]
119859766: phosphoinositide-3-kinase regulatory subunit alpha/beta/delta [K02649]
ATP6V0B (119860255): V-type H+-transporting ATPase 21kDa proteolipid subunit [K03661]
ATP6AP1 (119847059): V-type H+-transporting ATPase S1 subunit [K03662]
119857604: V-type H+-transporting ATPase S1 subunit [K03662]
119845779: complement C3-like [K03990]
119845818: LOW QUALITY PROTEIN: complement C3-like [K03990]
119845819: LOW QUALITY PROTEIN: complement C3-like [K03990]
119846023: venom factor-like [K03990]
119858327: mannose-binding lectin [K03991]
119846526: sushi, von Willebrand factor type A, EGF and pentraxin domain-containing protein 1-like [K04011]
RAC1 (119862255): ras-related C3 botulinum toxin substrate 1 [K04392]
DCTN1 (119854475): dynactin subunit 1 isoform X1 [K04648]
THBS3 (119847970): thrombospondin 2/3/4/5 [K04659]
COMP (119848257): thrombospondin 2/3/4/5 [K04659]
THBS2 (119853937): thrombospondin 2/3/4/5 [K04659]
THBS4 (119855656): thrombospondin 2/3/4/5 [K04659]
CFTR (119850071): cystic fibrosis transmembrane conductance regulator isoform X1 [K05031; EC 5.6.1.6]
119854249: toll-like receptor 1 [K05398]
ACTG1 (119842554): actin, cytoplasmic 2 [K05692]
ACTL8 (119844994): actin-like protein 8 [K05692]
ACTBL2 (119855657): LOW QUALITY PROTEIN: beta-actin-like protein 2 [K05692]
ACTB (119862018): actin, cytoplasmic 1 [K05692]
119862086: actin, cytoplasmic type 5-like [K05692]
119862090: actin, cytoplasmic type 5 [K05692]
ITGB1 (119850759): integrin beta 1 [K05719]
SYK (119855929): tyrosine-protein kinase SYK isoform X1 [K05855; EC 2.7.10.2]
CD36 (119858632): CD36 antigen [K06259]
119856494: integrin alpha M [K06461]
ITGB2 (119863434): integrin beta 2 [K06464]
ITGA2 (119856335): integrin alpha 2 [K06481]
ITGA5 (119845903): integrin alpha-5 isoform X1 [K06484]
ITGAV (119863804): integrin alpha V [K06487]
ITGB3 (119848971): integrin beta-3 isoform X1 [K06493]
CD63 (119846107): CD63 antigen [K06497]
119863617: CD63 antigen [K06497]
LAMP1 (119855596): lysosomal-associated membrane protein 1/2 [K06528]
LAMP2 (119861155): lysosomal-associated membrane protein 1/2 [K06528]
MSR1 (119855081): macrophage scavenger receptor 1 [K06558]
MRC2 (119848988): C-type mannose receptor 2 [K06560]
PLA2R1 (119863744): secretory phospholipase A2 receptor isoform X1 [K06560]
119845700: C-type lectin domain family 4 member L/M [K06563]
ITGB5 (119863767): integrin beta 5 [K06588]
119842584: MHC class I antigen [K06751]
119854513: MHC class I antigen [K06751]
119854956: MHC class I antigen [K06751]
119856331: MHC class I antigen [K06751]
119856428: MHC class I antigen [K06751]
119842595: MHC class II antigen [K06752]
119842598: MHC class II antigen [K06752]
119842603: MHC class II antigen [K06752]
119842606: MHC class II antigen [K06752]
119842617: MHC class II antigen [K06752]
119842686: MHC class II antigen [K06752]
119860656: MHC class II antigen [K06752]
SEC61G (119850984): protein transport protein SEC61 subunit gamma and related proteins [K07342]
119851720: protein transport protein SEC61 subunit gamma and related proteins [K07342]
TUBA1A (119845766): tubulin alpha-1A chain [K07374]
TUBA1B (119845767): tubulin alpha-1B chain isoform X2 [K07374]
TUBA1C (119845768): tubulin alpha-1C chain [K07374]
119846311: tubulin alpha-8 chain isoform X1 [K07374]
119849863: tubulin alpha-8 chain isoform X3 [K07374]
119849867: tubulin alpha-8 chain-like [K07374]
119849949: tubulin alpha-3 chain-like isoform X1 [K07374]
119849950: tubulin alpha-3 chain-like isoform X1 [K07374]
119855557: tubulin alpha-3 chain-like isoform X1 [K07374]
119855633: tubulin alpha-3 chain isoform X1 [K07374]
119861062: tubulin alpha-3 chain isoform X1 [K07374]
119863291: tubulin alpha-4A chain [K07374]
119863377: tubulin alpha-1D chain [K07374]
TUBB3 (119841338): tubulin beta-3 chain [K07375]
TUBB1 (119841740): tubulin beta-1 chain isoform X2 [K07375]
TUBB (119842534): tubulin beta chain [K07375]
TUBB4A (119845873): tubulin beta-4A chain [K07375]
119850756: tubulin beta-2 chain [K07375]
119850757: tubulin beta-1 chain-like [K07375]
TUBB6 (119850997): tubulin beta-6 chain isoform X1 [K07375]
RAC2 (119846632): ras-related C3 botulinum toxin substrate 2 [K07860]
RAB27A (119862063): Ras-related protein Rab-27A [K07885]
RAB27B (119855912): Ras-related protein Rab-27B [K07886]
RAB5A (119852294): ras-related protein Rab-5A [K07887]
RAB5B (119845688): ras-related protein Rab-5B [K07888]
RAB5C (119849065): ras-related protein Rab-5C [K07889]
RAB7A (119859289): ras-related protein Rab-7a [K07897; EC 3.6.5.2]
RAB7B (119846181): Ras-related protein Rab-7B [K07898]
119841469: cytochrome b-245, alpha polypeptide [K08009]
NCF2 (119859988): neutrophil cytosolic factor 2 [K08010]
NCF1 (119844674): neutrophil cytosolic factor 1 [K08011]
NCF4 (119861785): neutrophil cytosolic factor 4 [K08012]
CANX (119859770): calnexin [K08054]
CALR (119846087): calreticulin [K08057]
CALR3 (119848206): calreticulin-3 isoform X1 [K08057]
PIK3R4 (119850869): phosphoinositide 3-kinase regulatory subunit 4 isoform X2 [K08333; EC 2.7.11.1]
BECN1 (119848867): beclin [K08334]
ATG12 (119855746): ubiquitin-like protein ATG12 [K08336]
ATG7 (119858368): ubiquitin-like modifier-activating enzyme ATG7 isoform X1 [K08337]
ATG5 (119852501): autophagy-related protein 5 [K08339]
GABARAPL2 (119841248): gamma-aminobutyric acid receptor-associated protein-like 2 isoform X1 [K08341]
119841348: gamma-aminobutyric acid receptor-associated protein-like 1 [K08341]
ATG4D (119846069): cysteine protease ATG4D [K08342; EC 3.4.22.-]
ATG4C (119860012): cysteine protease ATG4C isoform X1 [K08342; EC 3.4.22.-]
ATG4A (119860922): LOW QUALITY PROTEIN: cysteine protease ATG4A [K08342; EC 3.4.22.-]
ATG4B (119861724): cysteine protease ATG4B isoform X1 [K08342; EC 3.4.22.-]
ATG3 (119849755): ubiquitin-like-conjugating enzyme ATG3 isoform X1 [K08343]
STX7 (119853512): syntaxin 7 [K08488]
STX18 (119855012): syntaxin 18 [K08492]
SNAP23 (119857087): synaptosomal-associated protein 23 [K08508]
VAMP7 (119861409): vesicle-associated membrane protein 7 [K08515]
SEC22B (119860745): vesicle transport protein SEC22 [K08517]
119853602: C-type lectin domain family 1 member A-like isoform X1 [K08763]
119854583: oxidized low-density lipoprotein receptor 1-like [K08763]
SEC61B (119851319): protein transport protein SEC61 subunit beta [K09481]
COLEC12 (119850802): collectin sub-family member 12 [K10062]
119859050: pulmonary surfactant-associated protein D-like [K10068]
119854526: C-type lectin domain family 7 member A [K10074]
M6PR (119860551): cation-dependent mannose-6-phosphate receptor [K10089]
119847754: toll-like receptor 2 [K10159]
119855141: toll-like receptor 2 [K10159]
119855269: toll-like receptor 2 [K10159]
TLR4 (119844229): toll-like receptor 4 [K10160]
119854251: toll-like receptor 6 [K10169]
119857561: cytoplasmic dynein 1 heavy chain 1 isoform X1 [K10413]
119857563: cytoplasmic dynein 1 heavy chain 1 [K10413]
DYNC2H1 (119846515): cytoplasmic dynein 2 heavy chain 1 isoform X1 [K10414]
DYNC1I1 (119851721): cytoplasmic dynein 1 intermediate chain 1 isoform X1 [K10415]
DYNC1I2 (119863367): cytoplasmic dynein 1 intermediate chain 2 isoform X1 [K10415]
DYNC1LI2 (119841195): cytoplasmic dynein 1 light intermediate chain 2 isoform X1 [K10416]
DYNC1LI1 (119851367): LOW QUALITY PROTEIN: cytoplasmic dynein 1 light intermediate chain 1 [K10416]
DYNLL1 (119843684): dynein light chain LC8-type [K10418]
DYNLL2 (119844750): dynein light chain LC8-type [K10418]
DYNLRB2 (119841124): dynein light chain roadblock-type [K10419]
DYNLRB1 (119841916): dynein light chain roadblock-type [K10419]
DYNLT3 (119847064): dynein light chain Tctex-type 1/3 [K10420]
DYNLT1 (119853544): dynein light chain Tctex-type 1/3 [K10420]
DCTN2 (119845719): dynactin subunit 2 isoform X1 [K10424]
119856209: dynactin subunit 3-like isoform X1 [K10425]
119856286: LOW QUALITY PROTEIN: uncharacterized protein LOC119856286 [K10425]
DCTN4 (119859915): dynactin subunit 4 isoform X1 [K10426]
DCTN5 (119862591): dynactin subunit 5 [K10427]
DCTN6 (119854584): dynactin subunit 6 [K10428]
MAP1LC3B (119841158): microtubule-associated protein 1 light chain [K10435]
MAP1LC3A (119841915): microtubule-associated protein 1 light chain [K10435]
MAP1LC3C (119852474): microtubule-associated protein 1 light chain [K10435]
119859368: microtubule-associated protein 1 light chain [K10435]
119844603: myeloperoxidase-like isoform X1 [K10789; EC 1.11.2.2]
119844854: LOW QUALITY PROTEIN: myeloperoxidase-like [K10789; EC 1.11.2.2]
SEC61A2 (119850153): protein transport protein SEC61 subunit alpha [K10956]
SEC61A1 (119858720): protein transport protein SEC61 subunit alpha [K10956]
ANPEP (119862491): aminopeptidase N [K11140; EC 3.4.11.2]
HGS (119842549): hepatocyte growth factor-regulated tyrosine kinase substrate isoform X3 [K12182]
EEA1 (119855356): LOW QUALITY PROTEIN: early endosome antigen 1 [K12478]
NOS1 (119843783): nitric oxide synthase, brain [K13240; EC 1.14.13.39]
STX4 (119856803): syntaxin 4 [K13502]
119861320: vesicle-associated membrane protein 2 [K13504]
VAMP3 (119845138): vesicle-associated membrane protein 3 [K13505]
STX12 (119845296): syntaxin 12/13 [K13813]
CORO1A (119857891): coronin-1A [K13882]
RILP (119844550): Rab-interacting lysosomal protein [K13883]
MARCO (119863495): macrophage receptor with collagenous structure [K13884]
119858401: lysozyme C isoform X1 [K13915; EC 3.2.1.17]
LYZ (119859786): lysozyme C [K13915; EC 3.2.1.17]
119854740: serum albumin [K16141]
ACTR1B (119848673): beta-centractin [K16575]
ACTR1A (119859341): LOW QUALITY PROTEIN: alpha-centractin [K16575]
ACTR10 (119857685): actin-related protein 10 [K16576]
THBS1 (119857170): thrombospondin 1 [K16857]
ATG16L1 (119861141): autophagy-related protein 16-1 [K17890]
RUBCN (119861486): run domain Beclin-1 interacting and cysteine-rich containing protein [K19330]
RABGEF1 (119844672): Rab5 GDP/GTP exchange factor [K20131]
OSBPL2 (119841973): oxysterol-binding protein-related protein 1/2 [K20174]
OSBPL1A (119851326): oxysterol-binding protein-related protein 1/2 [K20174]
VPS11 (119846615): vacuolar protein sorting-associated protein 11 [K20179]
VPS16 (119854892): vacuolar protein sorting-associated protein 16 [K20180]
VPS18 (119857788): vacuolar protein sorting-associated protein 18 [K20181]
VPS33A (119843520): vacuolar protein sorting-associated protein 33A [K20182]
VPS39 (119857046): Vam6/Vps39-like protein vacuolar protein sorting-associated protein 39 [K20183]
VPS41 (119850430): vacuolar protein sorting-associated protein 41 [K20184]
MON1A (119859534): vacuolar fusion protein MON1 [K20195]
122457298: vacuolar fusion protein MON1 [K20195]
ATG16L2 (119849930): autophagy-related protein 16-2 [K20868]
UVRAG (119856260): UV radiation resistance-associated gene protein [K21249]
CYBB (119842815): NADPH oxidase 2 [K21421; EC 1.-.-.-]
HVCN1 (119843516): voltage-gated hydrogen channel 1 [K22644]
DNM2 (119846110): dynamin-2 isoform X4 [K23484; EC 3.6.5.5]
119841582: bactericidal permeability-increasing protein [K25374]
BPI (119841759): bactericidal permeability-increasing protein [K25374]
119860662: T-cell immunoglobulin and mucin domain-containing protein 4 [K26936]
CCZ1 (119862389): vacuolar fusion protein CCZ1, animal type [K27045]
GAPVD1 (119844084): GTPase-activating protein and VPS9 domain-containing protein 1 [K27566]
